Organism: Emergomyces pasteurianus Ep9510. Proteins placed by automatic annotation (unreviewed entries).

Sub-pathway: phosphatidylethanolamine from CDP-diacylglycerol
Step 1 of 2: CDP-diacylglycerol--serine O-phosphatidyltransferase (EC 2.7.8.8). Genes: AJ78_00334 (A0A1J9QU37)
  a CDP-1,2-diacyl-sn-glycerol + L-serine = a 1,2-diacyl-sn-glycero-3-phospho-L-serine + CMP + H(+) [RHEA:16913]
Step 2 of 2: phosphatidylserine decarboxylase (EC 4.1.1.65). Genes: PSD2 (AJ78_04590, A0A1J9QIV3), PSD1 (AJ78_01474, A0A1J9QT84)
  a 1,2-diacyl-sn-glycero-3-phospho-L-serine + H(+) = a 1,2-diacyl-sn-glycero-3-phosphoethanolamine + CO2 [RHEA:20828]

Not placed at a step:
Other members. Genes: AJ78_03386 (A0A1J9QMI7)

Pathway: phosphatidylethanolamine biosynthesis (phospholipid metabolism) in Emergomyces pasteurianus Ep9510.
